Aspergillus flavus AF13
=======================

Carbohydrate-active enzymes of this genome, by CAZy family (locus or protein name [GenBank protein]).
Taxonomy ID: 5059
Lineage: cellular organisms; Eukaryota; Opisthokonta; Fungi; Dikarya; Ascomycota; saccharomyceta; Pezizomycotina; leotiomyceta; Eurotiomycetes; Eurotiomycetidae; Eurotiales; Aspergillaceae; Aspergillus; Aspergillus subgen. Circumdati
Glycoside Hydrolases (GH) in 323 proteins; GlycosylTransferases (GT) in 127 proteins; Polysaccharide Lyases (PL) in 25 proteins; Carbohydrate Esterases (CE) in 23 proteins; Auxiliary Activitys (AA) in 69 proteins; Carbohydrate-Binding Modules (CBM) in 46 proteins

GH1
  G4B11_003285 [QMW40005.1]
  G4B11_008895 [QMW45475.1]
  G4B11_008407 [QMW44987.1]
GH2
  G4B11_010759 [QMW47280.1]
  G4B11_012144 [QMW48626.1]
  G4B11_004086 [QMW40806.1]
  G4B11_006264 [QMW42894.1]
  G4B11_004325 [QMW41001.1]
  G4B11_002347 [QMW39067.1]
  G4B11_002694 [QMW39414.1]
  G4B11_001459 [QMW38223.1]
GH3
  G4B11_011703 [QMW48185.1]
  G4B11_011617 [QMW48099.1]
  G4B11_011611 [QMW48093.1]
  G4B11_009803 [QMW46348.1]
  G4B11_008012 [QMW44592.1]
  G4B11_007522 [QMW44102.1]
  G4B11_010060 [QMW46605.1]
  G4B11_012307 [QMW48789.1]
  G4B11_007346 [QMW43976.1]
  G4B11_007387 [QMW44017.1]
  G4B11_005755 [QMW42431.1]
  G4B11_010453 [QMW46974.1]
  G4B11_006044 [QMW42674.1]
  G4B11_005936 [QMW42566.1]
  G4B11_004175 [QMW40895.1]
  G4B11_008038 [QMW44618.1]
  G4B11_003503 [QMW40223.1]
  G4B11_011827 (fragment) [QMW48309.1]
  G4B11_000517 [QMW37281.1]
  G4B11_001243 [QMW38007.1]
  G4B11_000359 [QMW37123.1]
  G4B11_001829 [QMW38593.1]
  G4B11_002527 [QMW39247.1]
  G4B11_002196 (fragment) [QMW38916.1]
  G4B11_002681 [QMW39401.1]
GH5
  G4B11_006720 [QMW43350.1]
  G4B11_003729 [QMW40449.1]
  G4B11_005966 [QMW42596.1]
  G4B11_012225 [QMW48707.1]
  G4B11_005938 [QMW42568.1]
  G4B11_004025 [QMW40745.1]
  G4B11_010975 [QMW47496.1]
  G4B11_004581 [QMW41257.1]
  G4B11_000375 [QMW37139.1]
  G4B11_002738 [QMW39458.1]
  G4B11_001757 [QMW38521.1]
  G4B11_000751 [QMW37515.1]
  G4B11_000909 [QMW37673.1]
GH5+CBM1
  G4B11_010939 [QMW47460.1]
GH6
  G4B11_009790 [QMW46335.1]
GH7
  G4B11_012114 [QMW48596.1]
  G4B11_009990 [QMW46535.1]
  G4B11_006744 [QMW43374.1]
GH10
  G4B11_007482 [QMW44062.1]
  G4B11_010127 (fragment) [QMW46672.1]
  G4B11_011368 [QMW47850.1]
GH10+CBM1
  G4B11_011448 [QMW47930.1]
GH11
  G4B11_011600 [QMW48082.1]
  G4B11_008365 [QMW44945.1]
  G4B11_010209 [QMW46754.1]
  G4B11_005777 [QMW42453.1]
GH12
  G4B11_003651 [QMW40371.1]
  G4B11_008089 [QMW44669.1]
  G4B11_005779 [QMW42455.1]
  G4B11_010413 [QMW46934.1]
  G4B11_002507 [QMW39227.1]
GH13
  G4B11_005843 [QMW42519.1]
  G4B11_011609 [QMW48091.1]
  G4B11_003916 [QMW40636.1]
  G4B11_008563 (fragment) [QMW45143.1]
  G4B11_004163 [QMW40883.1]
  G4B11_011401 [QMW47883.1]
  G4B11_004164 [QMW40884.1]
  G4B11_002538 [QMW39258.1]
  G4B11_002206 [QMW38926.1]
  G4B11_001078 [QMW37842.1]
GH13+GH133
  G4B11_001335 (fragment) [QMW38099.1]
GH13+GT5
  G4B11_012239 [QMW48721.1]
  G4B11_005411 [QMW42087.1]
  G4B11_004165 [QMW40885.1]
GH13+GTnc
  G4B11_009464 (fragment) [QMW46009.1]
GH15
  G4B11_003135 [QMW39855.1]
  G4B11_002295 [QMW39015.1]
GH15+CBM20
  G4B11_011751 (fragment) [QMW48233.1]
GH16
  G4B11_007054 [QMW43684.1]
  G4B11_005466 [QMW42142.1]
  G4B11_005821 [QMW42497.1]
  G4B11_003580 [QMW40300.1]
  G4B11_008871 [QMW45451.1]
  G4B11_004353 [QMW41029.1]
  G4B11_008861 [QMW45441.1]
  G4B11_001620 [QMW38384.1]
  G4B11_002652 [QMW39372.1]
  G4B11_000944 [QMW37708.1]
  G4B11_001159 [QMW37923.1]
  G4B11_000976 [QMW37740.1]
GH17
  G4B11_009231 [QMW45776.1]
  G4B11_009922 [QMW46467.1]
  G4B11_001602 [QMW38366.1]
  G4B11_000096 [QMW36860.1]
  G4B11_000149 [QMW36913.1]
GH18
  G4B11_003255 [QMW39975.1]
  G4B11_006876 [QMW43506.1]
  G4B11_006882 [QMW43512.1]
  G4B11_004584 [QMW41260.1]
  G4B11_004309 [QMW40985.1]
  G4B11_003446 [QMW40166.1]
  G4B11_006905 [QMW43535.1]
  G4B11_004038 [QMW40758.1]
  G4B11_003727 [QMW40447.1]
  G4B11_005961 [QMW42591.1]
  G4B11_001906 (fragment) [QMW38670.1]
  G4B11_001872 [QMW38636.1]
  G4B11_001397 (fragment) [QMW38161.1]
GH18+CBM18+GH18
  G4B11_009438 [QMW45983.1]
GH18+CBM19
  G4B11_009418 [QMW45963.1]
GH20
  G4B11_004395 [QMW41071.1]
  G4B11_007975 [QMW44555.1]
  G4B11_001548 [QMW38312.1]
GH24
  G4B11_012263 [QMW48745.1]
  G4B11_005759 [QMW42435.1]
GH25
  G4B11_004324 [QMW41000.1]
GH26
  G4B11_010379 [QMW46900.1]
GH27
  G4B11_003990 [QMW40710.1]
  G4B11_001929 [QMW38693.1]
GH27+CBMnc
  G4B11_004409 [QMW41085.1]
GH28
  G4B11_007214 [QMW43844.1]
  G4B11_011744 [QMW48226.1]
  G4B11_003305 (fragment) [QMW40025.1]
  G4B11_006080 (fragment) [QMW42710.1]
  G4B11_008335 [QMW44915.1]
  G4B11_005758 [QMW42434.1]
  G4B11_010189 [QMW46734.1]
  G4B11_004417 [QMW41093.1]
  G4B11_005636 [QMW42312.1]
  G4B11_007330 [QMW43960.1]
  G4B11_009689 [QMW46234.1]
  G4B11_008938 [QMW45518.1]
  G4B11_005200 [QMW41876.1]
  G4B11_004612 [QMW41288.1]
  G4B11_002058 [QMW38822.1]
  G4B11_001952 [QMW38716.1]
  G4B11_002261 [QMW38981.1]
  G4B11_002276 [QMW38996.1]
  G4B11_000453 [QMW37217.1]
  G4B11_000898 [QMW37662.1]
GH28+CBM48+GH13
  G4B11_011977 [QMW48459.1]
GH31
  G4B11_007687 [QMW44267.1]
  G4B11_005768 [QMW42444.1]
  G4B11_007750 [QMW44330.1]
  G4B11_009761 [QMW46306.1]
  G4B11_003915 [QMW40635.1]
  G4B11_004514 [QMW41190.1]
  G4B11_006908 [QMW43538.1]
  G4B11_001165 [QMW37929.1]
  G4B11_001440 [QMW38204.1]
  G4B11_002778 [QMW39498.1]
GH32
  G4B11_008221 [QMW44801.1]
  G4B11_011682 [QMW48164.1]
  G4B11_009053 [QMW45598.1]
  G4B11_007895 [QMW44475.1]
GH33
  G4B11_001939 [QMW38703.1]
GH35
  G4B11_007579 [QMW44159.1]
  G4B11_010068 [QMW46613.1]
  G4B11_006314 [QMW42944.1]
  G4B11_008472 [QMW45052.1]
  G4B11_011223 (fragment) [QMW47744.1]
  G4B11_004347 [QMW41023.1]
  G4B11_006576 [QMW43206.1]
  G4B11_002904 [QMW39624.1]
GH36
  G4B11_011804 [QMW48286.1]
  G4B11_010384 [QMW46905.1]
  G4B11_004892 [QMW41568.1]
GH37
  G4B11_000179 [QMW36943.1]
GH38
  G4B11_000848 [QMW37612.1]
GH43
  G4B11_007816 [QMW44396.1]
  G4B11_003059 [QMW39779.1]
  G4B11_012312 [QMW48794.1]
  G4B11_007524 [QMW44104.1]
  G4B11_004420 [QMW41096.1]
  G4B11_006235 [QMW42865.1]
  G4B11_005182 [QMW41858.1]
  G4B11_002061 [QMW38825.1]
  G4B11_000964 [QMW37728.1]
  G4B11_002059 [QMW38823.1]
  G4B11_001496 [QMW38260.1]
  G4B11_000219 (fragment) [QMW36983.1]
  G4B11_002252 [QMW38972.1]
GH43+CBM35
  G4B11_011912 [QMW48394.1]
  G4B11_006226 [QMW42856.1]
GH43+CBM91
  G4B11_007063 [QMW43693.1]
  G4B11_007483 [QMW44063.1]
  G4B11_011490 [QMW47972.1]
  G4B11_011966 [QMW48448.1]
  G4B11_001704 [QMW38468.1]
GH43+CBMnc
  G4B11_005614 [QMW42290.1]
GH43+CE8
  G4B11_008804 (fragment) [QMW45384.1]
GH45
  G4B11_011406 (fragment) (fragment) [QMW47888.1]
GH47
  G4B11_003923 [QMW40643.1]
  G4B11_009640 [QMW46185.1]
  G4B11_003268 [QMW39988.1]
  G4B11_002917 [QMW39637.1]
  G4B11_000151 [QMW36915.1]
GH51
  G4B11_006190 [QMW42820.1]
  G4B11_008989 [QMW45534.1]
  G4B11_009773 [QMW46318.1]
  G4B11_008320 [QMW44900.1]
GH53
  G4B11_002634 [QMW39354.1]
GH54+CBM42
  G4B11_004272 [QMW40948.1]
GH55
  G4B11_009490 [QMW46035.1]
  G4B11_010647 [QMW47168.1]
  G4B11_004582 [QMW41258.1]
GH62
  G4B11_007484 [QMW44064.1]
  G4B11_011646 [QMW48128.1]
GH63
  G4B11_008129 [QMW44709.1]
GH65
  G4B11_008387 [QMW44967.1]
GH67
  G4B11_005751 [QMW42427.1]
GH71
  G4B11_006869 [QMW43499.1]
  G4B11_008852 (fragment) [QMW45432.1]
  G4B11_008937 (fragment) [QMW45517.1]
  G4B11_004724 [QMW41400.1]
  G4B11_001640 [QMW38404.1]
  G4B11_000790 [QMW37554.1]
  G4B11_002325 [QMW39045.1]
GH71+CBM24+CBM24
  G4B11_003137 [QMW39857.1]
GH71+CBM24+CBM24+CBM24
  G4B11_008501 [QMW45081.1]
GH71+CBM24+CBM24+CBM24+CBM24
  G4B11_008851 (fragment) [QMW45431.1]
GH72
  G4B11_004672 [QMW41348.1]
  G4B11_007907 [QMW44487.1]
  G4B11_006630 [QMW43260.1]
GH72+CBM43
  G4B11_010232 [QMW46777.1]
  G4B11_011831 [QMW48313.1]
  G4B11_000146 [QMW36910.1]
  G4B11_002769 [QMW39489.1]
GH75
  G4B11_008283 [QMW44863.1]
  G4B11_010349 [QMW46870.1]
  G4B11_008824 [QMW45404.1]
  G4B11_009004 [QMW45549.1]
GH76
  G4B11_011863 [QMW48345.1]
  G4B11_011775 [QMW48257.1]
  G4B11_004084 [QMW40804.1]
  G4B11_007186 [QMW43816.1]
  G4B11_005764 (fragment) [QMW42440.1]
  G4B11_012249 [QMW48731.1]
  G4B11_007308 [QMW43938.1]
  G4B11_001619 [QMW38383.1]
  G4B11_001293 [QMW38057.1]
GH76+AA3
  G4B11_011626 [QMW48108.1]
GH78
  G4B11_005975 [QMW42605.1]
  G4B11_008896 [QMW45476.1]
  G4B11_011357 [QMW47839.1]
  G4B11_008991 (fragment) [QMW45536.1]
  G4B11_010217 [QMW46762.1]
  G4B11_003975 [QMW40695.1]
  G4B11_008990 (fragment) [QMW45535.1]
  G4B11_011913 [QMW48395.1]
  G4B11_004310 [QMW40986.1]
  G4B11_003752 [QMW40472.1]
  G4B11_010854 [QMW47375.1]
  G4B11_000454 [QMW37218.1]
  G4B11_000885 (fragment) [QMW37649.1]
GH79
  G4B11_010604 [QMW47125.1]
  G4B11_011468 [QMW47950.1]
  G4B11_005959 [QMW42589.1]
  G4B11_007469 [QMW44049.1]
  G4B11_005965 [QMW42595.1]
GH81
  G4B11_003671 [QMW40391.1]
GH88
  G4B11_007467 [QMW44047.1]
  G4B11_001839 [QMW38603.1]
  G4B11_002278 [QMW38998.1]
GH89
  G4B11_012235 [QMW48717.1]
GH92
  G4B11_011404 [QMW47886.1]
  G4B11_011975 [QMW48457.1]
  G4B11_009875 [QMW46420.1]
  G4B11_008395 [QMW44975.1]
  G4B11_001966 [QMW38730.1]
  G4B11_000978 [QMW37742.1]
GH93
  G4B11_003753 [QMW40473.1]
  G4B11_010454 [QMW46975.1]
  G4B11_006012 [QMW42642.1]
GH95
  G4B11_000068 [QMW36832.1]
  G4B11_001659 [QMW38423.1]
  G4B11_001791 [QMW38555.1]
GH105
  G4B11_008894 [QMW45474.1]
  G4B11_010247 [QMW46792.1]
  G4B11_010154 [QMW46699.1]
  G4B11_002996 [QMW39716.1]
GH114
  G4B11_000824 [QMW37588.1]
GH115
  G4B11_010059 [QMW46604.1]
  G4B11_012303 [QMW48785.1]
  G4B11_000886 [QMW37650.1]
GH125
  G4B11_007202 [QMW43832.1]
GH128
  G4B11_002636 [QMW39356.1]
GH131
  G4B11_006179 [QMW42809.1]
  G4B11_010335 [QMW46856.1]
GH132
  G4B11_006347 [QMW42977.1]
  G4B11_001768 [QMW38532.1]
GH134
  G4B11_007115 [QMW43745.1]
  G4B11_004174 [QMW40894.1]
  G4B11_009785 [QMW46330.1]
GH135
  G4B11_008739 [QMW45319.1]
  G4B11_012160 [QMW48642.1]
  G4B11_007267 [QMW43897.1]
  G4B11_000823 [QMW37587.1]
GH136
  G4B11_001837 [QMW38601.1]
GH140
  G4B11_007062 [QMW43692.1]
GH142
  G4B11_012085 [QMW48567.1]
GH154
  G4B11_007465 [QMW44045.1]
  G4B11_002937 [QMW39657.1]
  G4B11_001841 [QMW38605.1]
GHnc
  G4B11_009310 (fragment) [QMW45855.1]
  G4B11_005533 [QMW42209.1]
  G4B11_008560 [QMW45140.1]
  G4B11_008877 [QMW45457.1]
  G4B11_005044 [QMW41720.1]
  G4B11_002309 [QMW39029.1]
  G4B11_002356 (fragment) [QMW39076.1]
GT1
  G4B11_005442 (fragment) [QMW42118.1]
  G4B11_010406 [QMW46927.1]
  G4B11_006311 [QMW42941.1]
  G4B11_011955 [QMW48437.1]
  G4B11_009020 [QMW45565.1]
  G4B11_010754 [QMW47275.1]
  G4B11_010216 [QMW46761.1]
  G4B11_001705 [QMW38469.1]
  G4B11_000193 (fragment) [QMW36957.1]
  G4B11_002933 [QMW39653.1]
  G4B11_002062 [QMW38826.1]
GT2
  G4B11_005675 [QMW42351.1]
  G4B11_008878 [QMW45458.1]
  G4B11_005996 [QMW42626.1]
  G4B11_009624 [QMW46169.1]
  G4B11_008088 [QMW44668.1]
  G4B11_003364 [QMW40084.1]
  G4B11_005577 [QMW42253.1]
  G4B11_010715 [QMW47236.1]
  G4B11_007606 [QMW44186.1]
  G4B11_010397 [QMW46918.1]
  G4B11_011211 [QMW47732.1]
  G4B11_007721 [QMW44301.1]
  G4B11_006010 [QMW42640.1]
  G4B11_005578 [QMW42254.1]
  G4B11_000922 [QMW37686.1]
  G4B11_002233 [QMW38953.1]
  G4B11_001605 [QMW38369.1]
  G4B11_001816 [QMW38580.1]
GT3
  G4B11_007035 [QMW43665.1]
GT4
  G4B11_012335 [QMW48817.1]
  G4B11_003532 [QMW40252.1]
  G4B11_011374 [QMW47856.1]
  G4B11_008733 [QMW45313.1]
  G4B11_012159 [QMW48641.1]
  G4B11_000826 [QMW37590.1]
  G4B11_001248 [QMW38012.1]
  G4B11_002632 [QMW39352.1]
GT4+AA3
  G4B11_001257 [QMW38021.1]
GT8
  G4B11_007741 [QMW44321.1]
  G4B11_009559 [QMW46104.1]
  G4B11_011740 [QMW48222.1]
  G4B11_000385 [QMW37149.1]
  G4B11_000135 [QMW36899.1]
GT15
  G4B11_011994 [QMW48476.1]
  G4B11_008623 (fragment) [QMW45203.1]
  G4B11_007010 [QMW43640.1]
GT20
  G4B11_007195 [QMW43825.1]
  G4B11_005166 [QMW41842.1]
  G4B11_003214 [QMW39934.1]
  G4B11_009585 [QMW46130.1]
  G4B11_000785 [QMW37549.1]
  G4B11_000786 [QMW37550.1]
GT21
  G4B11_009107 [QMW45652.1]
GT22
  G4B11_006354 [QMW42984.1]
  G4B11_004799 [QMW41475.1]
  G4B11_000324 [QMW37088.1]
  G4B11_000603 [QMW37367.1]
GT24
  G4B11_010772 [QMW47293.1]
GT31
  G4B11_012204 [QMW48686.1]
  G4B11_008424 [QMW45004.1]
  G4B11_003913 [QMW40633.1]
  G4B11_000169 [QMW36933.1]
GT32
  G4B11_008515 [QMW45095.1]
  G4B11_004169 [QMW40889.1]
  G4B11_008189 [QMW44769.1]
  G4B11_005697 [QMW42373.1]
  G4B11_011869 [QMW48351.1]
  G4B11_011875 [QMW48357.1]
  G4B11_011873 [QMW48355.1]
  G4B11_001081 [QMW37845.1]
  G4B11_000970 [QMW37734.1]
  G4B11_001218 [QMW37982.1]
GT33
  G4B11_011383 [QMW47865.1]
GT34
  G4B11_003857 [QMW40577.1]
  G4B11_006277 (fragment) [QMW42907.1]
GT35
  G4B11_006447 [QMW43077.1]
GT39
  G4B11_006812 [QMW43442.1]
  G4B11_004552 [QMW41228.1]
  G4B11_009526 [QMW46071.1]
GT41
  G4B11_001442 [QMW38206.1]
GT48
  G4B11_000147 [QMW36911.1]
GT50
  G4B11_012146 [QMW48628.1]
GT57
  G4B11_009259 [QMW45804.1]
  G4B11_007209 [QMW43839.1]
GT58
  G4B11_008608 (fragment) [QMW45188.1]
GT59
  G4B11_005391 [QMW42067.1]
GT62
  G4B11_007546 [QMW44126.1]
  G4B11_005042 [QMW41718.1]
  G4B11_006119 [QMW42749.1]
GT66
  G4B11_011660 [QMW48142.1]
GT69
  G4B11_010438 [QMW46959.1]
  G4B11_005372 (fragment) [QMW42048.1]
  G4B11_006221 [QMW42851.1]
  G4B11_002808 [QMW39528.1]
GT71
  G4B11_003471 [QMW40191.1]
  G4B11_008714 [QMW45294.1]
  G4B11_008169 [QMW44749.1]
  G4B11_001928 [QMW38692.1]
  G4B11_002505 [QMW39225.1]
GT76
  G4B11_003814 [QMW40534.1]
  G4B11_007608 [QMW44188.1]
GT90
  G4B11_003581 [QMW40301.1]
  G4B11_011591 [QMW48073.1]
  G4B11_000383 (fragment) [QMW37147.1]
  G4B11_001779 [QMW38543.1]
GT91
  G4B11_000227 [QMW36991.1]
GTnc
  G4B11_011805 [QMW48287.1]
  G4B11_006024 [QMW42654.1]
  G4B11_007304 [QMW43934.1]
  G4B11_004791 [QMW41467.1]
  G4B11_004053 [QMW40773.1]
  G4B11_009444 [QMW45989.1]
  G4B11_012156 [QMW48638.1]
  G4B11_010027 [QMW46572.1]
  G4B11_007803 [QMW44383.1]
  G4B11_004338 [QMW41014.1]
  G4B11_011462 [QMW47944.1]
  G4B11_012205 [QMW48687.1]
  G4B11_009222 [QMW45767.1]
  G4B11_001318 [QMW38082.1]
  G4B11_001815 [QMW38579.1]
  G4B11_000132 (fragment) [QMW36896.1]
PL1
  G4B11_011331 [QMW47813.1]
  G4B11_007268 [QMW43898.1]
  G4B11_007967 [QMW44547.1]
  G4B11_012254 [QMW48736.1]
  G4B11_011958 [QMW48440.1]
  G4B11_006322 [QMW42952.1]
  G4B11_006030 (fragment) [QMW42660.1]
  G4B11_010907 [QMW47428.1]
  G4B11_010351 [QMW46872.1]
  G4B11_012311 [QMW48793.1]
  G4B11_003979 [QMW40699.1]
  G4B11_002341 [QMW39061.1]
PL3
  G4B11_009735 [QMW46280.1]
  G4B11_011789 [QMW48271.1]
  G4B11_001708 [QMW38472.1]
PL4
  G4B11_010637 [QMW47158.1]
  G4B11_006053 [QMW42683.1]
  G4B11_002308 [QMW39028.1]
PL7
  G4B11_009003 [QMW45548.1]
PL9
  G4B11_002450 [QMW39170.1]
PL20
  G4B11_012021 [QMW48503.1]
  G4B11_007797 [QMW44377.1]
PL26
  G4B11_010502 [QMW47023.1]
  G4B11_003308 [QMW40028.1]
PL27
  G4B11_002440 [QMW39160.1]
CE1
  G4B11_010965 [QMW47486.1]
  G4B11_001276 [QMW38040.1]
CE4
  G4B11_005278 [QMW41954.1]
  G4B11_003937 [QMW40657.1]
CE5
  G4B11_010899 [QMW47420.1]
  G4B11_010431 [QMW46952.1]
  G4B11_004172 [QMW40892.1]
  G4B11_004330 [QMW41006.1]
  G4B11_002096 [QMW38860.1]
CE8
  G4B11_007331 [QMW43961.1]
  G4B11_004177 [QMW40897.1]
  G4B11_006578 [QMW43208.1]
CE9
  G4B11_011699 [QMW48181.1]
CE12
  G4B11_003958 [QMW40678.1]
  G4B11_007753 [QMW44333.1]
  G4B11_008900 [QMW45480.1]
  G4B11_007249 [QMW43879.1]
CE16
  G4B11_007974 [QMW44554.1]
  G4B11_000752 [QMW37516.1]
CEnc
  G4B11_010462 [QMW46983.1]
AA1
  G4B11_010535 (fragment) [QMW47056.1]
  G4B11_006919 [QMW43549.1]
  G4B11_007379 [QMW44009.1]
  G4B11_010973 (fragment) [QMW47494.1]
  G4B11_006880 [QMW43510.1]
  G4B11_011878 [QMW48360.1]
  G4B11_001091 [QMW37855.1]
  G4B11_001155 [QMW37919.1]
  G4B11_002205 [QMW38925.1]
  G4B11_000050 [QMW36814.1]
AA2
  G4B11_004822 [QMW41498.1]
  G4B11_011444 (fragment) [QMW47926.1]
AA3
  G4B11_011610 [QMW48092.1]
  G4B11_011536 [QMW48018.1]
  G4B11_008818 [QMW45398.1]
  G4B11_005809 (fragment) [QMW42485.1]
  G4B11_011866 (fragment) [QMW48348.1]
  G4B11_007782 [QMW44362.1]
  G4B11_008599 [QMW45179.1]
  G4B11_006290 (fragment) [QMW42920.1]
  G4B11_004095 [QMW40815.1]
  G4B11_008779 [QMW45359.1]
  G4B11_007796 [QMW44376.1]
  G4B11_004990 (fragment) [QMW41666.1]
  G4B11_011700 [QMW48182.1]
  G4B11_011648 [QMW48130.1]
  G4B11_006225 [QMW42855.1]
  G4B11_006533 (fragment) [QMW43163.1]
  G4B11_003125 [QMW39845.1]
  G4B11_005850 [QMW42526.1]
  G4B11_004085 (fragment) [QMW40805.1]
  G4B11_010168 (fragment) [QMW46713.1]
  G4B11_006399 [QMW43029.1]
  G4B11_004544 [QMW41220.1]
  G4B11_009276 [QMW45821.1]
  G4B11_001730 [QMW38494.1]
  G4B11_000765 [QMW37529.1]
  G4B11_002752 [QMW39472.1]
  G4B11_002594 [QMW39314.1]
  G4B11_000834 [QMW37598.1]
  G4B11_001648 [QMW38412.1]
  G4B11_000344 (fragment) [QMW37108.1]
  G4B11_002896 [QMW39616.1]
AA6
  G4B11_001399 [QMW38163.1]
AA8
  G4B11_004131 [QMW40851.1]
AA8+AA3
  G4B11_007906 [QMW44486.1]
  G4B11_007280 [QMW43910.1]
AA9
  G4B11_011647 [QMW48129.1]
  G4B11_004328 [QMW41004.1]
  G4B11_010113 [QMW46658.1]
  G4B11_004929 [QMW41605.1]
  G4B11_006003 [QMW42633.1]
  G4B11_004416 [QMW41092.1]
  G4B11_002211 [QMW38931.1]
AA9+CBM1
  G4B11_001647 [QMW38411.1]
AA11
  G4B11_012054 [QMW48536.1]
  G4B11_004718 [QMW41394.1]
  G4B11_008300 [QMW44880.1]
  G4B11_006958 [QMW43588.1]
  G4B11_010328 (fragment) [QMW46849.1]
AA13
  G4B11_008037 [QMW44617.1]
AA16
  G4B11_010649 [QMW47170.1]
  G4B11_010906 (fragment) [QMW47427.1]
CBM1+GH5
  G4B11_009786 [QMW46331.1]
CBM13
  G4B11_004764 [QMW41440.1]
  G4B11_002313 [QMW39033.1]
CBM14
  G4B11_010523 [QMW47044.1]
CBM18+CE4+CBM18
  G4B11_004481 [QMW41157.1]
CBM18+GH16
  G4B11_008574 [QMW45154.1]
CBM21
  G4B11_005696 [QMW42372.1]
CBM32+AA5
  G4B11_010342 [QMW46863.1]
  G4B11_002143 [QMW38907.1]
CBM43
  G4B11_007055 (fragment) [QMW43685.1]
CBM48
  G4B11_008170 [QMW44750.1]
  G4B11_003313 [QMW40033.1]
CBM50
  G4B11_004133 [QMW40853.1]
CBM50+CBM50
  G4B11_004039 [QMW40759.1]
  G4B11_012032 [QMW48514.1]
  G4B11_001294 [QMW38058.1]
CBM50+CBM50+CBM18+GH18
  G4B11_011564 [QMW48046.1]
CBM50+CBM50+CBM50
  G4B11_003726 [QMW40446.1]
  G4B11_000154 [QMW36918.1]
CBM63
  G4B11_007622 [QMW44202.1]
CBM87+CE18
  G4B11_000825 [QMW37589.1]